Inorganic Ion Transport and Metabolism in Streptomyces ghanaensis ATCC 14672
Subsystem of EMBL GEMs Streptomyces ghanaensis ATCC 14672, a genome-scale metabolic model of Streptomyces ghanaensis ATCC 14672. It holds 31 reactions and 15 genes.
The model file names no subsystems; reactions are grouped by the subsystem or pathway that their identifiers have in BiGG, VMH, KEGG or MetaCyc, so a group may be only a fragment of its pathway.

1. Arsenate reductase, EC 1.20.4.1
   Arsenate + 2 Reduced glutathione -> Arsenite + Oxidized glutathione + H2O  (cytosol)
   Genes: WP_004988992.1

2. Chloride transport out via proton antiport (2:1) (periplasm)
   H+ [cytosol] + 2 Chloride [periplasm] -> 2 Chloride [cytosol] + H+ [periplasm]
   Genes: WP_043496193.1

3. Cobalt (Co+2) transport out via proton antiport (periplasm)
   Co2+ [cytosol] + H+ [periplasm] -> H+ [cytosol] + Co2+ [periplasm]
   Genes: WP_004980285.1

4. Cuprous Oxidase (Cu+1), EC 1.16.3
   4 Cu+ + 4 H+ + O2 -> 4 Cu2+ + 2 H2O  (periplasm)
   Genes: WP_050793772.1

5. Enterochelin Esterase, EC 3.1.1
   Enterochelin + 3 H2O -> 3 2,3-dihydroxybenzoylserine + 3 H+  (cytosol)

6. FMNH2-dependent monooxygenase, EC 1.14.14.5
   Reduced FMN + Isethionic acid + O2 -> FMN + Glycolaldehyde + H+ + H2O + Sulfite  (cytosol)
   Genes: WP_004991845.1

7. FMNH2-dependent monooxygenase (methanesulfonate), EC 1.14.14.5
   Reduced FMN + Methanesulfonate + O2 -> Formaldehyde + FMN + H+ + H2O + Sulfite  (cytosol)
   Genes: WP_004991845.1

8. FMNH2-dependent monooxygenase (ethanesulfonate)
   Ethanesulfonate + Reduced FMN + O2 -> Acetaldehyde + FMN + H+ + H2O + Sulfite  (cytosol)
   Genes: WP_004991845.1

9. FMNH2-dependent monooxygenase (butanesulfonate), EC 1.14.14.5
   Butanesulfonate + Reduced FMN + O2 -> Butanal + FMN + H+ + H2O + Sulfite  (cytosol)
   Genes: WP_004991845.1

10. FMNH2-dependent monooxygenase (sulfoacetate)
   Reduced FMN + O2 + Sulfoacetate -> FMN + Glyoxylate + H+ + H2O + Sulfite  (cytosol)
   Genes: WP_004991845.1

11. Iron (II) transport via ABC system (periplasm)
   ATP [cytosol] + H2O [cytosol] + Fe2+ [periplasm] -> ADP [cytosol] + Fe2+ [cytosol] + H+ [cytosol] + Phosphate [cytosol]
   Genes: WP_043494694.1

12. Enterochelin transport (secretion periplasm)
   Enterochelin [periplasm] + H+ [periplasm] -> H+ [cytosol] + Enterochelin [extracellular space]

13. Ferroxidase, EC 1.16.3.1
   4 Fe2+ + 4 H+ + O2 -> 4 Fe3+ + 2 H2O  (periplasm)
   Genes: WP_050793772.1

14. Magnesium (Mg+2) ABC transporter (ubtake, periplasm), EC 3.6.3.2
   ATP [cytosol] + H2O [cytosol] + Magnesium [periplasm] -> ADP [cytosol] + H+ [cytosol] + Magnesium [cytosol] + Phosphate [cytosol]
   Genes: WP_004992752.1

15. Manganese (Mn+2) transport out via proton antiport (periplasm)
   Mn2+ [cytosol] + H+ [periplasm] -> H+ [cytosol] + Mn2+ [periplasm]
   Genes: WP_004980285.1

16. Sodium proton antiporter (H:NA is 2) (periplasm)
   Sodium [cytosol] + 2 H+ [periplasm] -> 2 H+ [cytosol] + Sodium [periplasm]
   Genes: WP_004985192.1

17. Sodium transport out via proton antiport (cytoplasm to periplasm)
   Sodium [cytosol] + H+ [periplasm] -> H+ [cytosol] + Sodium [periplasm]
   Genes: WP_004979584.1 or WP_004988898.1 or WP_043494579.1

18. Ammonia reversible transport (periplasm)
   Ammonium [periplasm] <-> Ammonium [cytosol]
   Genes: none (spontaneous)

19. Nickle (Ni+2) transport out via proton antiport (periplasm)
   Nickel [cytosol] + H+ [periplasm] -> H+ [cytosol] + Nickel [periplasm]
   Genes: WP_004980285.1

20. O2 transport via diffusion (periplasm)
   O2 [periplasm] <-> O2 [cytosol]
   Genes: none (spontaneous)

21. Phosphate reversible transport via symport (periplasm)
   H+ [periplasm] + Phosphate [periplasm] <-> H+ [cytosol] + Phosphate [cytosol]
   Genes: WP_004986356.1

22. Salmochelin S4 Fe III transport via ABC system periplasm
   ATP [cytosol] + H2O [cytosol] + Salmochelin-S4-Fe-III [periplasm] -> ADP [cytosol] + H+ [cytosol] + Phosphate [cytosol] + Salmochelin-S4-Fe-III [cytosol]

23. Salmochelin S4 Fe III reduction Fe III unloading
   FADH2 + 2 Salmochelin-S4-Fe-III -> FAD + 2 Fe2+ + 2 H+ + 2 Salmochelin-S4  (cytosol)

24. Salmochelin S4 transport secretion periplasm
   H+ [periplasm] + Salmochelin-S4 [periplasm] -> H+ [cytosol] + Salmochelin-S4 [extracellular space]

25. Sulfate transport via ABC system (periplasm), EC 3.6.3.25
   ATP [cytosol] + H2O [cytosol] + Sulfate [periplasm] -> ADP [cytosol] + H+ [cytosol] + Phosphate [cytosol] + Sulfate [cytosol]

26. Thiosulfate transport via ABC system (periplasm), EC 3.6.3.25
   ATP [cytosol] + H2O [cytosol] + Thiosulfate [periplasm] -> ADP [cytosol] + H+ [cytosol] + Phosphate [cytosol] + Thiosulfate [cytosol]

27. Zinc (Zn+2) transport out via proton antiport (periplasm)
   Zinc [cytosol] + H+ [periplasm] -> H+ [cytosol] + Zinc [periplasm]
   Genes: WP_004980285.1

28. Cadmium (Cd+2) transport out via proton antiport (periplasm)
   Cadmium [cytosol] + H+ [periplasm] -> H+ [cytosol] + Cadmium [periplasm]
   Genes: WP_004980285.1

29. Cadmium (+2) transport in via permease (no H+)
   Cadmium [periplasm] -> Cadmium [cytosol]

30. Potassium transport in via proton symport (periplasm)
   H+ [periplasm] + Potassium [periplasm] -> H+ [cytosol] + Potassium [cytosol]
   Genes: WP_004985803.1 or WP_099156117.1

31. Potassium transport out via proton antiport (periplasm)
   Potassium [cytosol] + H+ [periplasm] -> H+ [cytosol] + Potassium [periplasm]
   Genes: WP_004988898.1 or WP_026085003.1

Genes: WP_004988992.1, WP_004980285.1, WP_043496193.1, WP_050793772.1, WP_004991845.1, WP_043494694.1, WP_004985803.1, WP_099156117.1, WP_004988898.1, WP_026085003.1, WP_004992752.1, WP_004985192.1, WP_004979584.1, WP_043494579.1, WP_004986356.1